Organism: Eragrostis tef

Inferred computationally, by protein orthology, from the curated rice pathway; names of forms and residue numbers follow that pathway's proteins.

Steps (the source gives no order; links and order are inferred where one step's product is used by another):

Reaction 1: LAZY1-BRXL complex formation
Reaction: Homologues of LAZY1 + OsBRXL1/4 -> LAZY1-BRXL1/4
Location: plasma membrane
Where:
  Homologues of LAZY1 = any of LAZY1 (Et_6B_048554), LAZY1 (Et_6A_046472)
  OsBRXL1/4 = any of Homologues of OsBRXL1, Homologues of OsBRXL4
  Homologues of OsBRXL1 = any of OsBRXL1 (Et_1B_013070), OsBRXL1 (Et_1A_008251)
  Homologues of OsBRXL4 = any of OsBRXL4 (Et_8A_057645), OsBRXL4 (Et_8B_060001)
  LAZY1-BRXL1/4 = complex of Homologues of LAZY1, OsBRXL1/4
Leads to: step 2

Reaction 2: Localization of LAZY1 in the nucleus
Reaction: LAZY1-BRXL1/4 [plasma membrane] -> Homologues of LAZY1 [nucleoplasm] + OsBRXL1/4 [cytosol]

Reaction 3: Transcription of HSFA2D
Outputs: Homologues of HSFA2D
Location: nucleoplasm
Where:
  Homologues of HSFA2D = any of HSFA2D (Et_4A_034108), HSFA2D (Et_4B_038179)
Leads to: step 4

Reaction 4: Expression of LAZY 1
Outputs: Homologues of LAZY1
Location: nucleoplasm
Positive regulators: Homologues of OSTCP18 | Homologues of HSFA2D
Where:
  Homologues of OSTCP18 = any of Et_9A_063437, Et_9B_063714

Reaction 5: Expression of TIG1
Outputs: Et_8B_060754
Location: nucleoplasm
Leads to: step 6

Reaction 6: Expression of OsEXPA5
Outputs: Homologues of EXPB5
Location: basolateral plasma membrane
Positive regulators: Et_8B_060754 [nucleoplasm]
Where:
  Homologues of EXPB5 = any of EXPB5 (Et_7A_052374), EXPB5 (Et_7B_055022)

Reaction 7: Transcription of LIC
Outputs: Homologues of OsLIC
Location: nucleoplasm
Where:
  Homologues of OsLIC = any of Et_2B_021415, Et_2A_017426
Follows, from another pathway: Phospho BZR/BES is dephosphorylated

Reaction 8: transcription of OsG1
Outputs: Homologues of OsGI
Location: nucleoplasm
Where:
  Homologues of OsGI = any of Et_3A_027352, Et_3B_030834

Reaction 9: Transcription of TAC1
Outputs: Homologues of TAC1
Location: nucleoplasm
Positive regulators: OsHOX1-OsHOX28
Where:
  Homologues of TAC1 = any of TAC1 (Et_2A_016738), TAC1 (Et_2B_020777)
  OsHOX1-OsHOX28 = complex of OsHOX1 (Et_1A_005098), Ghost homologue of OsHOX28

Reaction 10: Transcription of WOX6
Outputs: WOX6 (Et_4A_032489)
Location: nucleoplasm
Inhibited by: OsHOX1-OsHOX28

Reaction 11: Expression of SAUR39
Outputs: Homologues of SAUR39
Location: cytosol
Where:
  Homologues of SAUR39 = any of SAUR39 (Et_2A_015845), SAUR39 (Et_2B_020023)

Members (23): Et_1A_005098, Et_1A_008251, Et_1B_013070, Et_2A_015845, Et_2A_016738, Et_2A_017426, Et_2B_020023, Et_2B_020777, Et_2B_021415, Et_3A_027352, Et_3B_030834, Et_4A_032489, Et_4A_034108, Et_4B_038179, Et_6A_046472, Et_6B_048554, Et_7A_052374, Et_7B_055022, Et_8A_057645, Et_8B_060001, Et_8B_060754, Et_9A_063437, Et_9B_063714

Name of the pathway: Shoot (tiller) formation and regulation of tiller angle
Plant Reactome R-ETE-9924451; GO: gravitropism (GO:0009630)

Part of: Shoot gravitropism: development, growth, and architecture of shoot in response to gravity